Peroxisome - Theileria orientalis
KEGG pathway tot04146
Organism: Theileria orientalis (Eukaryotes > Protists > Alveolates > Apicomplexans)
Derived from the reference map by orthology, which does not show that the pathway is active here.
Class: Cellular Processes > Transport and catabolism

Genes:
TOT_010000488: long-chain-fatty-acid--CoA ligase 5 [K01897; EC 6.2.1.3]
TOT_010001210: long-chain-fatty-acid--CoA ligase [K01897; EC 6.2.1.3]
TOT_020000093: long-chain acyl-CoA synthetase [K01897; EC 6.2.1.3]
TOT_040000942: isocitrate dehydrogenase [K00031; EC 1.1.1.42]
TOT_010001099: Fe/Mn superoxide dismutase [K04564; EC 1.15.1.1]
